Adenosylcobalamin biosynthesis in Seongchinamella sediminis

Class: Cofactor biosynthesis. Proteins placed by automatic annotation (unreviewed entries).

Sub-pathway: adenosylcobalamin from cob(II)yrinate a,c-diamide
Step 2 of 7: corrinoid adenosyltransferase (EC 2.5.1.17). Genes: cobO (DWB85_05025, A0A3L7E1F8)
  2 cob(II)yrinate a,c diamide + reduced [electron-transfer flavoprotein] + 2 ATP = 2 adenosylcob(III)yrinate a,c-diamide + 2 triphosphate + oxidized [electron-transfer flavoprotein] + 3 H(+) [RHEA:11528]
  2 cob(II)alamin + reduced [electron-transfer flavoprotein] + 2 ATP = 2 adenosylcob(III)alamin + 2 triphosphate + oxidized [electron-transfer flavoprotein] + 3 H(+) [RHEA:28671]

Sub-pathway: precorrin-2 from uroporphyrinogen III
Step 1 of 1: uroporphyrinogen-III C-methyltransferase (EC 2.1.1.107); precorrin-2 dehydrogenase (EC 1.3.1.76); sirohydrochlorin ferrochelatase (EC 4.99.1.4). Genes: cobA (DWB85_16895, A0A3L7DVL7)
  uroporphyrinogen III + 2 S-adenosyl-L-methionine = precorrin-2 + 2 S-adenosyl-L-homocysteine + H(+) [RHEA:32459]
  precorrin-2 + NAD(+) = sirohydrochlorin + NADH + 2 H(+) [RHEA:15613]
  siroheme + 2 H(+) = sirohydrochlorin + Fe(2+) [RHEA:24360]

Not placed at a step:
Other members. Genes: cobQ (DWB85_05020, A0A3L7E3F6)
